Exopolysaccharide biosynthesis - Morus notabilis
KEGG pathway mnt00543
Organism: Morus notabilis (Eukaryotes > Plants > Eudicots > Mulberry family)
Derived from the reference map by orthology, which does not show that the pathway is active here.
Only part of this genome's gene assignments is listed here.
Class: Metabolism > Glycan biosynthesis and metabolism

Extracellular polysaccharides or exopolysaccharides (EPS) are diverse macromolecules synthesized by microorganisms and secreted into the surrounding environment. Major parts of biofilms for bacterial communities are formed by exopolysaccharides, such as colonic acid, alginate, Psl polysaccharide, poly-N-acetyl-glucosamine and vibrio polysaccharide. Other examples of EPSs include amylovoran and stewartan in plant-pathogenic bacteria, as well as industrially used xanthan.

## Genes
* 112095325: serine acetyltransferase 2-like [K00640; EC 2.3.1.30]
* 21401220: serine acetyltransferase 1, chloroplastic [K00640; EC 2.3.1.30]
